Heme synthesis in Roseburia intestinalis ERR2230070
Subsystem of AGORA2 Roseburia intestinalis ERR2230070, a genome-scale metabolic model of Roseburia intestinalis ERR2230070, version 2.01. It holds 7 reactions and 1 gene.

reaction | equation | compartment | EC | gene rule | PMID
Ferrochelatase, Cytosol | Fe2+ + Protoporphyrin => 2 H+ + Protoheme | cytosol | - | - | -
glutamate-1-semialdehyde aminotransferase | L-Glutamate 1-semialdehyde <=> 5-Amino-4-oxopentanoate | cytosol | 5.4.3.8 | - | -
Porphobilinogen Synthase | 2 5-Amino-4-oxopentanoate => 2 H2O + H+ + Porphobilinogen | cytosol | 4.2.1.24 | - | -
Hydroxymethylbilane Synthase | H2O + 4 Porphobilinogen => Hydroxymethylbilane + 4 Ammonium | cytosol | 2.5.1.61, 4.3.1.8 | - | -
Uroporphyrinogen-Iii Synthase | Hydroxymethylbilane => H2O + Uroporphyrinogen III | cytosol | 4.2.1.75 | - | -
Uroporphyrinogen Decarboxylase (Uroporphyrinogen Iii) | 4 H+ + Uroporphyrinogen III => 4 CO2 + Coproporphyrinogen III | cytosol | 4.1.1.37 | - | -
Coproporphyrinogen Oxidase (O2 Required) | Coproporphyrinogen III + 2 H+ + O2 => 2 CO2 + 2 H2O + Protoporphyrinogen IX | cytosol | 1.3.3.3 | ERR2230070.contigs.RAST.CDS.1634 | -